A KEGG organism pathway
Organism: Gallibacterium anatis (Prokaryotes > Bacteria > other Gammaproteobacteria > Gallibacterium)
Derived from the reference map by orthology, which does not show that the pathway is active here.

Interactions and regulation (reference wiring, genes placed by orthology)
- Key: -> activation, -| inhibition, => induced expression, =| repressed expression, --- binding, -+- dissociation, ..> indirect effect, -/- lost interaction, ... state change.
- UMN179_01984 [ptsI] -> UMN179_01983 [ptsH] (phosphorylation)
- UMN179_01983 [ptsH] -> UMN179_01985 [crr]; UMN179_01337 [nagE]; UMN179_01099 [scrA]; the complex of UMN179_00608 [treB] + UMN179_01985 [crr]; UMN179_00904 [mtlA]; the complex of UMN179_00756 [manZ] + UMN179_00757 [manY] + UMN179_00758 [manX]; the complex of UMN179_01545 [srlE] + UMN179_01546 [srlB] + UMN179_01544 [srlA]; the complex of UMN179_01179 [ulaA] + UMN179_01181 [ulaC] + UMN179_01180 [ulaB] (phosphorylation)
- UMN179_01985 [crr] is linked to D-Glucose 6-phosphate (relation type not given)
- The complex of UMN179_00756 [manZ] + UMN179_00757 [manY] + UMN179_00758 [manX] is linked to D-Mannose 6-phosphate (relation type not given)
- UMN179_01337 [nagE] is linked to N-Acetyl-D-glucosamine 6-phosphate (relation type not given)
- UMN179_01985 [crr] is linked to Maltose 6'-phosphate/D-Glucose 6-phosphate (relation type not given)
- UMN179_01099 [scrA] is linked to Sucrose 6-phosphate (relation type not given)
- UMN179_01985 [crr] is linked to Arbutin 6-phosphate/Salicin 6-phosphate/6-Phospho-beta-D-glucosyl-(1,4)-D-glucose (relation type not given)
- UMN179_01985 [crr] is linked to N-Acetylmuramic acid 6-phosphate (relation type not given)
- The complex of UMN179_00608 [treB] + UMN179_01985 [crr] is linked to alpha,alpha'-Trehalose 6-phosphate (relation type not given)
- The complex of UMN179_01545 [srlE] + UMN179_01546 [srlB] + UMN179_01544 [srlA] is linked to Sorbitol 6-phosphate (relation type not given)
- UMN179_00904 [mtlA] is linked to D-Mannitol 1-phosphate (relation type not given)
- The complex of UMN179_01179 [ulaA] + UMN179_01181 [ulaC] + UMN179_01180 [ulaB] is linked to L-Ascorbate 6-phosphate (relation type not given)
- UMN179_01984 [ptsI] -> UMN179_00796 [fruB]/UMN179_01983 [ptsH] (phosphorylation)
- UMN179_00796 [fruB]/UMN179_01983 [ptsH] -> UMN179_00798 [fruA] (phosphorylation)
- D-Glucose is linked to UMN179_01985 [crr] (relation type not given)
- D-Mannose is linked to the complex of UMN179_00756 [manZ] + UMN179_00757 [manY] + UMN179_00758 [manX] (relation type not given)
- UMN179_00797 [fruK] is linked to beta-D-Fructose 1,6-bisphosphate (relation type not given)
- N-Acetyl-D-glucosamine is linked to UMN179_01337 [nagE] (relation type not given)
- Maltose/D-Glucose is linked to UMN179_01985 [crr] (relation type not given)
- Sucrose is linked to UMN179_01099 [scrA] (relation type not given)
- Arbutin/Salicin/Cellobiose is linked to UMN179_01985 [crr] (relation type not given)
- Nitrogen is linked to UMN179_01448 [ptsN] (relation type not given)
- alpha,alpha-Trehalose is linked to the complex of UMN179_00608 [treB] + UMN179_01985 [crr] (relation type not given)
- N-Acetylmuramate is linked to UMN179_01985 [crr] (relation type not given)
- D-Sorbitol is linked to the complex of UMN179_01545 [srlE] + UMN179_01546 [srlB] + UMN179_01544 [srlA] (relation type not given)
- Mannitol is linked to UMN179_00904 [mtlA] (relation type not given)
- Ascorbate is linked to the complex of UMN179_01179 [ulaA] + UMN179_01181 [ulaC] + UMN179_01180 [ulaB] (relation type not given)

Genes
- UMN179_01984: phosphoenolpyruvate-protein phosphotransferase [K08483; EC 2.7.3.9]
- UMN179_01983: conserved hypothetical protein [K02784]
- UMN179_01985: glucose-specific PTS system component [K02777; EC 2.7.1.-]
- UMN179_01337: N-acetyl glucosamine specific PTS system components IIABC [K02804; EC 2.7.1.193]
- UMN179_01099: conserved hypothetical protein [K02810; EC 2.7.1.211]
- UMN179_00608: conserved hypothetical protein [K02819; EC 2.7.1.201]
- UMN179_00904: bifunctional fructose-specific PTS IIA/HPr protein [K02800; EC 2.7.1.197]
- UMN179_00758: N-acetylgalactosamine-specific PTS system transporter subunit IIB [K02794; EC 2.7.1.191]
- UMN179_00757: N-acetylgalactosamine-specific PTS system transporter subunit IIC [K02795]
- UMN179_00756: mannose-specific PTS system protein IID [K02796]
- UMN179_01546: glucitol/sorbitol-specific PTS system component IIA [K02781; EC 2.7.1.198]
- UMN179_01545: Sorbitol phosphotransferase enzyme II N-terminus protein [K02782; EC 2.7.1.198]
- UMN179_01544: PTS system enzyme II sorbitol-specific factor [K02783]
- UMN179_01181: putative mannitol phosphotransferase subunit EIIA [K02821; EC 2.7.1.194]
- UMN179_01180: ascorbate-specific PTS system enzyme IIC/IIB [K02822; EC 2.7.1.194]
- UMN179_01179: ascorbate-specific PTS system enzyme IIC [K03475]
- UMN179_00796: bifunctional fructose-specific PTS IIA/HPr protein [K11183; EC 2.7.1.202]
- UMN179_00798: fructose-specific PTS system IIBC component [K02770; EC 2.7.1.202]
- UMN179_00797: 1-phosphofructokinase [K00882; EC 2.7.1.56]
- UMN179_01448: PTS IIA-like nitrogen-regulatory protein PtsN [K02806; EC 2.7.1.-]

This pathway is Phosphotransferase system (PTS) - Gallibacterium anatis.
KEGG pathway gan02060
Class: Environmental Information Processing > Membrane transport
